Pathway: Tryptophan metabolism - Marinilongibacter aquaticus
KEGG pathway maqa00380
Organism: Marinilongibacter aquaticus (Prokaryotes > Bacteria > Bacteroidota > Marinilongibacter)
Genes are placed on KEGG's reference pathway by orthology. The organism may not use every step.
Only part of this genome's gene assignments is listed here.
Class: Metabolism > Amino acid metabolism

Reactions:
- 3-Hydroxyanthranilate => Cinnavalininate. 2 3-Hydroxyanthranilate + 4 Oxygen <=> Cinnavalininate + 2 Superoxide + 2 Hydrogen peroxide + 2 H+ (R02670, EC 1.11.1.6). Catalysed by catalase: LAG90_16530.
- 2-Oxoadipate => Glutaryl-CoA. 2-Oxoadipate + CoA + NAD+ <=> Glutaryl-CoA + CO2 + NADH + H+ (R01933, EC 1.2.1.-). Catalysed by dihydrolipoyl dehydrogenase: lpdA (LAG90_07555), lpdA (LAG90_11980); 2-oxoglutarate dehydrogenase E2 component (dihydrolipoamide succinyltransferase): LAG90_00390, odhB (LAG90_07550).
- Acetoacetyl-CoA => Acetyl-CoA. 2 Acetyl-CoA <=> CoA + Acetoacetyl-CoA (R00238, EC 2.3.1.9). Catalysed by acetyl-CoA C-acetyltransferase: LAG90_07940.
